D-Glutamine and D-glutamate metabolism in Candidatus Liberibacter americanus str. Sao Paulo
Subsystem of KBase model GCF_000496595.1, a genome-scale metabolic model of Candidatus Liberibacter americanus str. Sao Paulo. It holds 3 reactions and 3 genes.
The model file names no subsystems; reactions are grouped by the subsystem or pathway that their identifiers have in BiGG, VMH, KEGG or MetaCyc, so a group may be only a fragment of its pathway.

reaction | equation | compartment | EC | gene rule | PMID
rxn02286_c0: UDP-N-acetylmuramate:L-alanine ligase (ADP-forming) | ATP + L-Alanine + UDP-MurNAc -> ADP + Phosphate + H+ + UDP-N-acetylmuramoyl-L-alanine | cytosol | 6.3.2.8 | LAM_RS02340 | -
rxn02008_c0: UDP-N-acetylmuramoyl-L-alanine:D-glutamate ligase(ADP-forming) | ATP + D-Glutamate + UDP-N-acetylmuramoyl-L-alanine -> ADP + Phosphate + H+ + UDP-N-acetylmuramoyl-L-alanyl-D-glutamate | cytosol | 6.3.2.9 | LAM_RS02325 | -
rxn00193_c0: glutamate racemase | L-Glutamate <-> D-Glutamate | cytosol | 5.1.1.3 | LAM_RS04025 | -